# Bacterial secretion system - Limosilactobacillus vaginalis
KEGG pathway lva03070
Organism: Limosilactobacillus vaginalis (Prokaryotes > Bacteria > Bacilli > Limosilactobacillus)
Genes are placed on KEGG's reference pathway by orthology. The organism may not use every step.
Class: Environmental Information Processing > Membrane transport

Gram-negative bacteria secrete a wide range of proteins whose functions include biogenesis of organelles, such as pilli and flagella, nutrient acquisition, virulence, and efflux of drugs and other toxins. Six distinct secretion systems have been shown to mediate protein export through the inner and outer membranes of Gram-negative bacteria. These pathways are highly conserved throughout the Gram-negative bacterial species. In Gram-positive bacteria, secreted proteins are commonly translocated across the single membrane by the Sec pathway or the two-arginine (Tat) pathway.

## Genes
  LV515_06395: hypothetical protein [K03221]
  secE (LV515_01545): preprotein translocase subunit SecE [K03073]
  secG (LV515_01955): preprotein translocase subunit SecG [K03075]
  secY (LV515_07495): preprotein translocase subunit SecY [K03076]
  yajC (LV515_02590): preprotein translocase subunit YajC [K03210]
  yidC (LV515_05885): membrane protein insertase YidC [K03217]
  yidC (LV515_09335): membrane protein insertase YidC [K03217]
  secA (LV515_01835): preprotein translocase subunit SecA [K03070; EC 7.4.2.8]
  secA2 (LV515_05090): accessory Sec system translocase SecA2 [K03070; EC 7.4.2.8]
  ftsY (LV515_05560): signal recognition particle-docking protein FtsY [K03110]
  LV515_05550: signal recognition particle protein [K03106; EC 3.6.5.4]
